EMBL GEMs Neorhizobium galegae bv orientalis str HAMBI 540: Other Amino Acid Metabolism
Organism: Neorhizobium galegae bv orientalis str HAMBI 540
3 reactions and 6 genes.
The model file names no subsystems; reactions are grouped by the subsystem or pathway that their identifiers have in BiGG, VMH, KEGG or MetaCyc, so a group may be only a fragment of its pathway.

reaction | equation | compartment | EC | gene rule | PMID
Choline dehydrogenase | Choline + Nicotinamide adenine dinucleotide → Betaine aldehyde + H+ + Nicotinamide adenine dinucleotide - reduced | cytosol | 1.1.1.1 | WP_038584587.1 or WP_041366189.1 | -
D amino acid oxidase | D-Alanine + H2O + O2 → Hydrogen peroxide + Ammonium + Pyruvate | cytosol | 1.4.3.3 | WP_041365037.1 | -
G glutamyltransferase | L-Alanine + Reduced glutathione → Cys-Gly + 5 L Glutamyl L alanine | cytosol | 2.3.2.2 | WP_038586252.1 or (WP_038585629.1 and WP_041363785.1) | -

Genes: WP_038584587.1, WP_041366189.1, WP_041365037.1, WP_038586252.1, WP_038585629.1, WP_041363785.1